Solute transport > carrier-mediated transport > DMT superfamily > NST-TPT group > nucleotide sugar transporter (UUAT)
Lolium perenne, MapMan bin assignment (PLAZA 5.0)

Identifier: 24.2.1.1.11
Parent bin: Solute transport > carrier-mediated transport > DMT superfamily > NST-TPT group

Genes assigned to this bin (2):
- V3.Lp_chr1_0G1796
- V3.Lp_chr4_0G19572
